FMN biosynthesis in Halomonas nitroreducens

Class: Cofactor biosynthesis. Proteins placed by automatic annotation (unreviewed entries).

Sub-pathway: FMN from riboflavin (ATP route)
Step 1 of 1: riboflavin kinase (EC 2.7.1.26); FAD synthase (EC 2.7.7.2). Genes: EKG36_13790 (A0A431V101)
  riboflavin + ATP = FMN + ADP + H(+) [RHEA:14357]
  FMN + ATP + H(+) = FAD + diphosphate [RHEA:17237]
